One subsystem of 2881271.3 (emmamglass/ProbioticsAndWomensHealth), a genome-scale metabolic model of Faecalibacterium longum CLA-AA-H243: 4 reactions and 1 gene.
The model file names no subsystems; reactions are grouped by the subsystem or pathway that their identifiers have in BiGG, VMH, KEGG or MetaCyc, so a group may be only a fragment of its pathway.

1. (-)-Limonene,NADPH:oxygen oxidoreductase (6-hydroxylating), EC 1.14.13.48
   Limonene + NADPH + O2 + H+ → (-)-trans-Carveol + H2O + NADP  (cytosol)
   Genes: ag:AAC25032

2. Carveol Dehydrogenase, EC 1.1.1.243
   NADP + (-)-trans-Carveol ⇌ Carvol + NADPH + H+  (cytosol)
   Genes: ag:AAC25032

3. (-)-Limonene,NADPH:oxygen oxidoreductase (7-hydroxylating), EC 1.14.13.49
   NADPH + O2 + H+ + Limonene → Perillyl alcohol + H2O + NADP  (cytosol)
   Genes: ag:AAC25032

4. Geranyl-Diphosphate Diphosphate-Lyase [Cyclizing, (-)-Endo-Fenchol-Forming], EC 4.2.3.10
   H2O + Geranyldiphosphate ⇌ Fenchyl alcohol + PPi + H+  (cytosol)

Subsystem: Monoterpenoid biosynthesis